Biosynthesis of unsaturated fatty acids in Desulfatibacillum alkenivorans (strain AK-01)
Subsystem of Path2Models BMID000000140925, a genome-scale metabolic model of Desulfatibacillum alkenivorans (strain AK-01). It holds 7 reactions and 16 genes.
The model assigns no subsystems; reactions are grouped by the KEGG pathway of their KEGG reaction, so a group may be only a fragment of its pathway. Arrows are two-way because the pipeline did not curate directions.

1. R07764 (MNXR148_i), EC 4.2.1.134
   H2O + (2E)-Octadecenoyl-[acp] <-> 3-Hydroxyoctadecanoyl-[acp]  (intracellular)
   Genes: Dalk_1751 or Dalk_1790

2. R07763 (MNXR192_i), EC 1.1.1.100
   H(+) + 3-Oxostearoyl-[acp] + NADPH <-> 3-Hydroxyoctadecanoyl-[acp] + NADP(+)  (intracellular)
   Genes: Dalk_3307 or Dalk_3912 or Dalk_4854

3. R07759 (MNXR60504_i), EC 1.1.1.-, 1.1.1.211, 1.1.1.330
   H(+) + 3-oxooctadecanoyl-CoA(4-) + NADPH <-> 3-hydroxyoctadecanoyl-CoA(4-) + NADP(+)  (intracellular)
   Genes: Dalk_3307 or Dalk_3912 or Dalk_4854

4. R07760 (MNXR55317_i), EC 4.2.1.-, 4.2.1.134, 4.2.1.17, 4.2.1.74
   H2O + trans-2-octadecenoyl-CoA(4-) <-> 3-hydroxyoctadecanoyl-CoA(4-)  (intracellular)

5. R07762 (MNXR36453_i), EC 2.3.1.179, 2.3.1.199, 2.3.1.41
   CO(2) + 3-Oxostearoyl-[acp] + holo-[acyl-carrier protein] <-> carboxyacetyl-[acyl-carrier protein] + palmitoyl-[acyl-carrier protein]  (intracellular)
   Genes: Dalk_3309

6. R07765 (MNXR1839_i), EC 1.3.1.93
   H(+) + NADH(2-) + (2E)-Octadecenoyl-[acp] <-> Octadecanoyl-[acyl-carrier protein] + NAD(+)  (intracellular)
   Genes: Dalk_3851 or Dalk_5025

7. Palmitoyl-CoA hydrolase (MNXR1988_i), EC 3.1.2.2, 3.1.2.22
   H2O + palmitoyl-CoA <-> H(+) + palmitate + CoA  (intracellular)
   Genes: Dalk_0066 or Dalk_0853 or Dalk_0939 or Dalk_1587 or Dalk_3333 or Dalk_3803 or Dalk_3886 or Dalk_4640